Fatty acid biosynthesis in unclassified Prevotellaceae (metagenomic species pangenome msp_0547)
Subsystem of Gut microbiome atlas model msp_0547, a genome-scale metabolic model of unclassified Prevotellaceae (metagenomic species pangenome msp_0547). It holds 32 reactions.
The model file names no subsystems; reactions are grouped by the subsystem or pathway that their identifiers have in BiGG, VMH, KEGG or MetaCyc, so a group may be only a fragment of its pathway.

1. Acetyl-CoA:carbon-dioxide ligase (ADP-forming), EC 6.4.1.2
   ATP + Acetyl-CoA + H2CO3 ⇌ ADP + Phosphate + H+ + Malonyl-CoA  (cytosol)

2. malonyl-ACP:[acyl-carrier-protein] transferase, EC 2.3.1.0, 2.3.1.39, 2.3.1.85, 2.3.1.86
   Malonyl-CoA + ACP ⇌ CoA + Malonyl-acyl-carrierprotein-  (cytosol)

3. Octanoyl-[acyl-carrier protein]:malonyl-[acyl-carrier-protein], EC 2.3.1.41, 2.3.1.85, 2.3.1.86, 2.3.1.179, 2.3.1.180
   H+ + Octanoyl-ACP + Malonyl-acyl-carrierprotein- → CO2 + 3-oxodecanoyl-acp + ACP  (cytosol)

4. (3R)-3-Hydroxydecanoyl-[acyl-carrier-protein]:NADP+ oxidoreductase, EC 1.1.1.100, 2.3.1.85, 2.3.1.86
   NADPH + H+ + 3-oxodecanoyl-acp → NADP + (R)-3-Hydroxydecanoyl-[acyl-carrier protein]  (cytosol)

5. (3R)-3-Hydroxybutanoyl-[acyl-carrier-protein] hydro-lyase, EC 2.3.1.85, 2.3.1.86, 4.2.1.58, 4.2.1.60, 4.2.1.61
   (R)-3-Hydroxydecanoyl-[acyl-carrier protein] ⇌ H2O + (2E)-Decenoyl-[acp]  (cytosol)

6. Tetradecanoyl-[acyl-carrier protein]:malonyl-[acyl-carrier-protein], EC 2.3.1.41, 2.3.1.85, 2.3.1.86, 2.3.1.179, 2.3.1.180
   H+ + Myristoyl-ACP + Malonyl-acyl-carrierprotein- → CO2 + 3-oxohexadecanoyl-acp + ACP  (cytosol)

7. (3R)-3-Hydroxypalmitoyl-[acyl-carrier-protein]:NADP+ oxidoreductase, EC 1.1.1.100, 2.3.1.85, 2.3.1.86
   NADPH + H+ + 3-oxohexadecanoyl-acp → NADP + R-3-hydroxypalmitoyl-acyl-carrierprotein-  (cytosol)

8. (3R)-3-Hydroxypalmitoyl-[acyl-carrier-protein] hydro-lyase, EC 2.3.1.85, 2.3.1.86, 4.2.1.61
   R-3-hydroxypalmitoyl-acyl-carrierprotein- ⇌ H2O + (2E)-Hexadecenoyl-[acp]  (cytosol)

9. dodecanoyl-[acyl-carrier-protein]:malonyl-[acyl-carrier-protein], EC 2.3.1.41, 2.3.1.85, 2.3.1.86, 2.3.1.179, 2.3.1.180
   H+ + Dodecanoyl-ACP + Malonyl-acyl-carrierprotein- → CO2 + 3-oxotetradecanoyl-acp + ACP  (cytosol)

10. (3R)-3-Hydroxytetradecanoyl-[acyl-carrier-protein]:NADP+, EC 1.1.1.100, 2.3.1.85, 2.3.1.86
   NADPH + H+ + 3-oxotetradecanoyl-acp → NADP + HMA  (cytosol)

11. (3R)-3-Hydroxypalmitoyl-[acyl-carrier-protein] hydro-lyase, EC 2.3.1.85, 2.3.1.86, 4.2.1.61
   HMA ⇌ H2O + (2E)-Tetradecenoyl-[acp]  (cytosol)

12. butyryl-[acyl-carrier protein]:malonyl-[acyl-carrier-protein], EC 2.3.1.41, 2.3.1.85, 2.3.1.86, 2.3.1.179, 2.3.1.180
   H+ + Butyryl-ACP + Malonyl-acyl-carrierprotein- → CO2 + 3-Oxohexanoyl-[acp] + ACP  (cytosol)

13. (3R)-3-Hydroxyhexanoyl-[acyl-carrier-protein]:NADP+ oxidoreductase, EC 1.1.1.100, 2.3.1.85, 2.3.1.86
   NADPH + H+ + 3-Oxohexanoyl-[acp] → NADP + D-3-Hydroxyhexanoyl-[acp]  (cytosol)

14. (3R)-3-Hydroxybutanoyl-[acyl-carrier-protein] hydro-lyase, EC 2.3.1.85, 2.3.1.86, 4.2.1.58
   D-3-Hydroxyhexanoyl-[acp] ⇌ H2O + (2E)-Hexenoyl-[acp]  (cytosol)

15. Acyl-[acyl-carrier-protein]:malonyl-[acyl-carrier-protein], EC 2.3.1.41, 2.3.1.85, 2.3.1.86, 2.3.1.179, 2.3.1.180
   H+ + Malonyl-acyl-carrierprotein- + Acetyl-ACP → CO2 + Acetoacetyl-ACP + ACP  (cytosol)

16. (3R)-3-Hydroxybutanoyl-[acyl-carrier protein]:NADP+ oxidoreductase, EC 1.1.1.100, 2.3.1.85, 2.3.1.86
   NADP + (R)-3-Hydroxybutanoyl-[acyl-carrier protein] ⇌ NADPH + H+ + Acetoacetyl-ACP  (cytosol)

17. Decanoyl-[acyl-carrier protein]:malonyl-[acyl-carrier-protein], EC 2.3.1.41, 2.3.1.85, 2.3.1.86, 2.3.1.179, 2.3.1.180
   H+ + Decanoyl-ACP + Malonyl-acyl-carrierprotein- → CO2 + 3-oxododecanoyl-acp + ACP  (cytosol)

18. (3R)-3-Hydroxydodecanoyl-[acyl-carrier-protein]:NADP+ oxidoreductase, EC 1.1.1.100, 2.3.1.85, 2.3.1.86
   NADPH + H+ + 3-oxododecanoyl-acp → NADP + D-3-Hydroxydodecanoyl-[acp]  (cytosol)

19. (3R)-3-Hydroxybutanoyl-[acyl-carrier-protein] hydro-lyase, EC 2.3.1.85, 2.3.1.86, 4.2.1.58, 4.2.1.60, 4.2.1.61
   D-3-Hydroxydodecanoyl-[acp] ⇌ H2O + (2E)-Dodecenoyl-[acp]  (cytosol)

20. hexanoyl-[acyl-carrier protein]:malonyl-[acyl-carrier-protein], EC 2.3.1.41, 2.3.1.85, 2.3.1.86, 2.3.1.179, 2.3.1.180
   H+ + Hexanoyl-ACP + Malonyl-acyl-carrierprotein- → CO2 + 3-oxooctanoyl-acp + ACP  (cytosol)

21. (3R)-3-Hydroxyoctanoyl-[acyl-carrier-protein]:NADP+ oxidoreductase, EC 1.1.1.100, 2.3.1.85, 2.3.1.86
   NADPH + H+ + 3-oxooctanoyl-acp → NADP + (R)-3-Hydroxyoctanoyl-[acyl-carrier protein]  (cytosol)

22. (3R)-3-Hydroxybutanoyl-[acyl-carrier-protein] hydro-lyase, EC 2.3.1.85, 2.3.1.86, 4.2.1.58, 4.2.1.59, 4.2.1.61
   (R)-3-Hydroxyoctanoyl-[acyl-carrier protein] ⇌ H2O + (2E)-Octenoyl-[acp]  (cytosol)

23. (3R)-3-Hydroxybutanoyl-[acyl-carrier-protein] hydro-lyase, EC 4.2.1.58
   (R)-3-Hydroxybutanoyl-[acyl-carrier protein] ⇌ H2O + But-2-enoyl-[acyl-carrier protein]  (cytosol)

24. Oleoyl-[acyl-carrier-protein] hydrolase, EC 2.3.1.85, 3.1.2.14
   H2O + hexadecanoyl-acp → H+ + Palmitate + ACP  (cytosol)

25. Palmitate:CoA ligase (AMP-forming), EC 6.2.1.3
   ATP + CoA + H+ + Palmitate → PPi + AMP + Palmitoyl-CoA  (cytosol)

26. Oleoyl-[acyl-carrier-protein] hydrolase, EC 3.1.2.14
   H2O + Octadecenoyl-ACP → H+ + Oleate + ACP  (cytosol)

27. Dodecanoyl-[acyl-carrier-protein] hydrolase, EC 3.1.2.21, 3.1.2.14
   H2O + Dodecanoyl-ACP → H+ + ddca + ACP  (cytosol)

28. 3oxoacyl-acp reductase (c18:0), EC 1.1.1.100
   NADPH + H+ + 3-Oxostearoyl-[acp] → NADP + 3-Hydroxystearoyl-[acp]  (cytosol)

29. fatty-acyl-ACP hydrolase, EC 3.1.2.14, 3.1.2.-
   H2O + Decanoyl-ACP → H+ + Decanoate + ACP  (cytosol)

30. fatty-acyl-ACP hydrolase, EC 3.1.2.14
   H2O + Myristoyl-ACP → H+ + Myristic acid + ACP  (cytosol)

31. fatty-acyl-ACP hydrolase, EC 3.1.2.14, 3.1.2.-
   H2O + Octanoyl-ACP → H+ + octanoate + ACP  (cytosol)

32. fatty-acyl-ACP hydrolase, EC 3.1.2.14
   H2O + Octadecanoyl-ACP → H+ + ocdca + ACP  (cytosol)